Organism: Asparagus officinalis
Source: MapMan bin assignment (PLAZA 5.0)

Genes assigned to this bin (1):
- evm.TU.AsparagusV1_09.933.V1.1

MapMan bin: Cell cycle organisation > mitosis and meiosis > meiotic recombination > meiotic double strand break initiation > accessory protein (PRD1/MEI1)
Identifier: 13.3.5.2.2
Parent bin: Cell cycle organisation > mitosis and meiosis > meiotic recombination > meiotic double strand break initiation
